Predicted complex C1orf52-RAB43-WHAMM-ZNF830
Organism: Homo sapiens
Complex Portal accession: CPX-16655

Components:
- RAB43 (Ras-related protein Rab-43, UniProt Q86YS6)
- C1orf52 (UPF0690 protein C1orf52, UniProt Q8N6N3)
- WHAMM (WASP homolog-associated protein with actin, membranes and microtubules, UniProt Q8TF30)
- ZNF830 (Zinc finger protein 830, UniProt Q96NB3)

hu.MAP: huMAP3_01669.1
Evidence: machine learning method evidence used in automatic assertion (ECO:0008004)